MapMan bin: Vesicle trafficking > post-Golgi trafficking > clathrin coated vesicle (CCV) machinery > TPLATE cargo co-adaptor complex > component LOLITA
Species: Glycine max
Database: MapMan bin assignment (PLAZA 5.0)
Identifier: 22.3.1.7.3
Parent bin: Vesicle trafficking > post-Golgi trafficking > clathrin coated vesicle (CCV) machinery > TPLATE cargo co-adaptor complex

Genes assigned to this bin (3):
- LOC100305755 (uncharacterized LOC100305755)
- LOC100306313 (uncharacterized LOC100306313)
- LOC100781055 (TSET complex member tstD)
